L-methionine biosynthesis via salvage pathway in Ananas comosus

Class: Amino-acid biosynthesis. Proteins placed by automatic annotation (unreviewed entries).

Sub-pathway: L-methionine from S-methyl-5-thio-alpha-D-ribose 1-phosphate
Step 1 of 6: S-methyl-5-thioribose-1-phosphate isomerase (EC 5.3.1.23). Genes: LOC109726833 (A0A6P5H2E3)
  5-(methylsulfanyl)-alpha-D-ribose 1-phosphate = 5-(methylsulfanyl)-D-ribulose 1-phosphate [RHEA:19989]
Step 3 of 6: acireductone synthase (EC 3.1.3.77); methylthioribulose 1-phosphate dehydratase (EC 4.2.1.109). Genes: LOC109723454 (A0A199UGN9)
  5-methylsulfanyl-2,3-dioxopentyl phosphate + H2O = 1,2-dihydroxy-5-(methylsulfanyl)pent-1-en-3-one + phosphate [RHEA:21700]
  5-(methylsulfanyl)-D-ribulose 1-phosphate = 5-methylsulfanyl-2,3-dioxopentyl phosphate + H2O [RHEA:15549]
Step 5 of 6: acireductone dioxygenase (Fe(2+)-requiring) (EC 1.13.11.54); acireductone dioxygenase (Ni(2+)-requiring) (EC 1.13.11.53). Genes: LOC109721379 (A0A6P5G8D1), LOC109721377 (A0A6P5GF26)
  1,2-dihydroxy-5-(methylsulfanyl)pent-1-en-3-one + O2 = 4-methylsulfanyl-2-oxobutanoate + formate + 2 H(+) [RHEA:24504]
  1,2-dihydroxy-5-(methylsulfanyl)pent-1-en-3-one + O2 = 3-(methylsulfanyl)propanoate + CO + formate + 2 H(+) [RHEA:14161]
